Organism: Paraoerskovia marina. Proteins placed by automatic annotation (unreviewed entries).

Sub-pathway: S-adenosyl-L-methionine from L-methionine
Step 1 of 1: methionine adenosyltransferase (EC 2.5.1.6). Genes: metK (SAMN04489860_1708, A0A1H1ST19)
  L-methionine + ATP + H2O = S-adenosyl-L-methionine + phosphate + diphosphate [RHEA:21080]

Pathway: S-adenosyl-L-methionine biosynthesis (amino-acid biosynthesis) in Paraoerskovia marina.
